L-valine biosynthesis in Pseudogulbenkiania subflava DSM 22618

Class: Amino-acid biosynthesis. Proteins placed by automatic annotation (unreviewed entries).

Sub-pathway: L-valine from pyruvate
Step 1 of 4: acetolactate synthase (EC 2.2.1.6). Genes: SAMN02745746_02697 (A0A1Y6BXP4), SAMN02745746_02698 (A0A1Y6BXZ1)
  2 pyruvate + H(+) = (2S)-2-acetolactate + CO2 [RHEA:25249]
Step 2 of 4: ketol-acid reductoisomerase (NADP(+)) (EC 1.1.1.86); ketol-acid reductoisomerase [NAD(P)(+)] (EC 1.1.1.383). Genes: ilvC (SAMN02745746_02696, A0A1Y6BYT4)
  (2R)-2,3-dihydroxy-3-methylbutanoate + NADP(+) = (2S)-2-acetolactate + NADPH + H(+) [RHEA:22068]
  (2R,3R)-2,3-dihydroxy-3-methylpentanoate + NADP(+) = (S)-2-ethyl-2-hydroxy-3-oxobutanoate + NADPH + H(+) [RHEA:13493]
Step 3 of 4: dihydroxy-acid dehydratase (EC 4.2.1.9). Genes: ilvD (SAMN02745746_01474, A0A1Y6BII6)
  (2R,3R)-2,3-dihydroxy-3-methylpentanoate = (S)-3-methyl-2-oxopentanoate + H2O [RHEA:27694]
  (2R)-2,3-dihydroxy-3-methylbutanoate = 3-methyl-2-oxobutanoate + H2O [RHEA:24809]
Step 4 of 4: branched-chain-amino-acid transaminase (EC 2.6.1.42). Genes: ilvE (SAMN02745746_03337, A0A1Y6C5L1)
  L-isoleucine + 2-oxoglutarate = (S)-3-methyl-2-oxopentanoate + L-glutamate [RHEA:24801]
  L-valine + 2-oxoglutarate = 3-methyl-2-oxobutanoate + L-glutamate [RHEA:24813]
  L-leucine + 2-oxoglutarate = 4-methyl-2-oxopentanoate + L-glutamate [RHEA:18321]
